AMP biosynthesis via de novo pathway in Spiroplasma chinense

Class: Purine metabolism. Proteins placed by automatic annotation (unreviewed entries).

Sub-pathway: AMP from IMP
Step 1 of 2: adenylosuccinate synthase (EC 6.3.4.4). Genes: purA (SCHIN_v1c12080, A0A5B9Y5T5)
  IMP + L-aspartate + GTP = N(6)-(1,2-dicarboxyethyl)-AMP + GDP + phosphate + 2 H(+) [RHEA:15753]
Step 2 of 2: adenylosuccinate lyase (EC 4.3.2.2). Genes: purB (SCHIN_v1c12070, A0A5B9Y610)
  (2S)-2-[5-amino-1-(5-phospho-beta-D-ribosyl)imidazole-4-carboxamido]succinate = 5-amino-1-(5-phospho-beta-D-ribosyl)imidazole-4-carboxamide + fumarate [RHEA:23920]
  N(6)-(1,2-dicarboxyethyl)-AMP = fumarate + AMP [RHEA:16853]
